A KEGG organism pathway
Organism: Gordonia hongkongensis (Prokaryotes > Bacteria > Actinomycetota > Gordonia)
Derived from the reference map by orthology, which does not show that the pathway is active here.

## Reactions
* di-trans,poly-cis-Undecaprenyl diphosphate => di-trans,poly-cis-Undecaprenyl phosphate. di-trans,poly-cis-Undecaprenyl diphosphate + H2O <=> di-trans,poly-cis-Undecaprenyl phosphate + Orthophosphate (R05627, EC 3.6.1.27). Catalysed by undecaprenyl-diphosphatase: MVF96_11920.

The pathway described above: Teichoic acid biosynthesis - Gordonia hongkongensis
KEGG pathway ghn00552
Class: Metabolism > Glycan biosynthesis and metabolism
